Pantothenate/CoA biosynthesis in Stigmatella aurantiaca DW43-1

Genome GCF_000165485.1 (Myxococcota); 8 of 13 orthologous groups present.

- PanB, Ketopantoate hydroxymethyltransferase (COG0413; EC 2.1.2.11): STAUR_RS30520 (WP_013377183.1, 299 aa)
- PanE, Ketopantoate reductase (COG1893; EC 1.1.1.169): STAUR_RS26380 (WP_002617273.1, 334 aa)
- GadA, Aspartate 1-decarboxylase (COG0076; EC 4.1.1.11): STAUR_RS05410 (WP_013374497.1, 479 aa), STAUR_RS10480 (WP_002617132.1, 440 aa), STAUR_RS15160 (WP_002616526.1, 506 aa), STAUR_RS35445 (WP_002612919.1, 504 aa)
- PanC, Pantothenate synthetase (pantoate--beta-alanine ligase, AMP-forming) (COG0414; EC 6.3.2.1): STAUR_RS30515 (WP_013377182.1, 284 aa)
- CoaA, Pantothenate kinase (COG1072; EC 2.7.1.33): STAUR_RS22615 (WP_002611455.1, 316 aa)
- CoaBC, Phosphopantothenoylcysteine synthetase (COG0452; EC 4.1.1.36;EC 6.3.2.5): STAUR_RS23420 (WP_013376419.1, 418 aa)
- CoaD, Phosphopantetheine adenylyltransferase (COG0669; EC 2.7.7.3): STAUR_RS18975 (WP_002613907.1, 163 aa)
- CoaE, Dephospho-CoA kinase (COG0237; EC 2.7.1.24): STAUR_RS24950 (WP_037583912.1, 198 aa)
Not found in this genome: PanD (COG0853), aPPS (COG1701), PanK (COG5146), PoK (COG1829), CAB4 (COG1019)
